Pathway: beta-Alanine metabolism - Zhouia spongiae
KEGG pathway zsp00410
Organism: Zhouia spongiae (Prokaryotes > Bacteria > Bacteroidota > Zhouia)
Projected from a reference pathway through KEGG orthologs, so not all of it need apply to this organism.
Class: Metabolism > Metabolism of other amino acids

## Reactions
Propanoyl-CoA <=> Propenoyl-CoA. Electron-transferring flavoprotein + Propanoyl-CoA <=> Reduced electron-transferring flavoprotein + Propenoyl-CoA (R04432, EC 1.3.8.1). Catalysed by butyryl-CoA dehydrogenase: MQE36_01025.
beta-Alanine => Pantothenate. ATP + (R)-Pantoate + beta-Alanine <=> AMP + Diphosphate + Pantothenate (R02473, EC 6.3.2.1). Catalysed by pantoate--beta-alanine ligase: panC (MQE36_06470).
L-Aspartate => beta-Alanine. L-Aspartate <=> beta-Alanine + CO2 (R00489, EC 4.1.1.11). Catalysed by aspartate 1-decarboxylase: MQE36_06465.
3-Aminopropanal => beta-Alanine. 3-Aminopropanal + NAD+ + H2O <=> beta-Alanine + NADH + H+ (R00904, EC 1.2.1.3). Catalysed by aldehyde dehydrogenase (NAD+): MQE36_05500.
4-Aminobutyraldehyde => 4-Aminobutanoate. 4-Aminobutyraldehyde + NAD+ + H2O <=> 4-Aminobutanoate + NADH + H+ (R02549, EC 1.2.1.3). Catalysed by aldehyde dehydrogenase (NAD+): MQE36_05500.
